Pathway: Virion - Rotavirus - Aythya fuligula (tufted duck)
KEGG pathway aful03271
Organism: Aythya fuligula (tufted duck) (Eukaryotes > Animals > Birds > Anseriformes)
Genes are placed on KEGG's reference pathway by orthology. The organism may not use every step.
Class: Genetic Information Processing > Information processing in viruses

## Genes
  ITGA2 (116500518): integrin alpha-2 [K06481]
  ITGB1 (116485474): integrin beta-1 isoform X1 [K05719]
